Protein sumoylation in Decorospora gaudefroyi

Class: Protein modification. Proteins placed by automatic annotation (unreviewed entries).

Other members. Genes: BDW02DRAFT_473085 (A0A6A5K4P2), BDW02DRAFT_93681 (A0A6A5K7Q3), BDW02DRAFT_502151 (A0A6A5KE67)
